Protein homeostasis > proteolysis > serine-type peptidase activities > chloroplast Clp-type protease complex > non-proteolytic core component ClpR
Schrenkiella parvula, MapMan bin assignment (PLAZA 5.0)

Identifier: 19.4.2.9.2
Parent bin: Protein homeostasis > proteolysis > serine-type peptidase activities > chloroplast Clp-type protease complex

Genes assigned to this bin (4):
- Sp1g36820
- Sp7g17150
- SpUn0237_0010
- SpUn0301_0010
